# Phytohormone action > abscisic acid > biosynthesis > neoxanthin cleavage protein

Organism: Daucus carota
Source: MapMan bin assignment (PLAZA 5.0)

Genes assigned to this bin (8):
- DCAR_017563
- DCAR_002269
- DCAR_013799
- DCAR_004826
- DCAR_021059
- DCAR_027908
- DCAR_019639
- DCAR_003908

Identifier: 11.1.1.4
Parent bin: Phytohormone action > abscisic acid > biosynthesis
